XMP biosynthesis via de novo pathway in Runella rosea

Class: Purine metabolism. Proteins placed by automatic annotation (unreviewed entries).

Sub-pathway: XMP from IMP
Step 1 of 1: IMP dehydrogenase (EC 1.1.1.205). Genes: guaB (DR864_25740, A0A344TQH7)
  IMP + NAD(+) + H2O = XMP + NADH + H(+) [RHEA:11708]
